Menaquinone biosynthesis in Vreelandella sedimenti

Class: Quinol/quinone metabolism. Proteins placed by automatic annotation (unreviewed entries).

Sub-pathway: menaquinol from 1,4-dihydroxy-2-naphthoate
Step 1 of 2: 1,4-dihydroxy-2-naphthoate polyprenyltransferase (EC 2.5.1.74). Genes: menA (HZU72_01085, A0A7Z0N3N9)
  an all-trans-polyprenyl diphosphate + 1,4-dihydroxy-2-naphthoate + H(+) = a 2-demethylmenaquinol + CO2 + diphosphate [RHEA:26478]
Step 2 of 2: demethylmenaquinone methyltransferase (EC 2.1.1.163); 2-methoxy-6-polyprenyl-1,4-benzoquinol methylase (EC 2.1.1.201). Genes: ubiE (HZU72_18700, A0A7Z0SN60)
  a 2-demethylmenaquinol + S-adenosyl-L-methionine = a menaquinol + S-adenosyl-L-homocysteine + H(+) [RHEA:42640]
  a 2-methoxy-6-(all-trans-polyprenyl)benzene-1,4-diol + S-adenosyl-L-methionine = a 5-methoxy-2-methyl-3-(all-trans-polyprenyl)benzene-1,4-diol + S-adenosyl-L-homocysteine + H(+) [RHEA:28286]

Not placed at a step:
Member: o-succinylbenzoate synthase (EC 4.2.1.113). Genes: menC (HZU72_01135, A0A7Z0SN13)
  (1R,6R)-6-hydroxy-2-succinyl-cyclohexa-2,4-diene-1-carboxylate = 2-succinylbenzoate + H2O [RHEA:10196]
Member: isochorismate synthase (EC 5.4.4.2). Genes: menF (HZU72_01090, A0A7Z0N3N4)
  chorismate = isochorismate [RHEA:18985]
Member: 2-succinyl-5-enolpyruvyl-6-hydroxy-3-cyclohexene-1-carboxylic-acid synthase (EC 2.2.1.9). Genes: menD (HZU72_01095, A0A7Z0N4V4)
  isochorismate + 2-oxoglutarate + H(+) = 5-enolpyruvoyl-6-hydroxy-2-succinyl-cyclohex-3-ene-1-carboxylate + CO2 [RHEA:25593]
Member: 2-succinyl-6-hydroxy-2,4-cyclohexadiene-1-carboxylate synthase (EC 4.2.99.20). Genes: menH (HZU72_01100, A0A7Z0N3N5)
  5-enolpyruvoyl-6-hydroxy-2-succinyl-cyclohex-3-ene-1-carboxylate = (1R,6R)-6-hydroxy-2-succinyl-cyclohexa-2,4-diene-1-carboxylate + pyruvate [RHEA:25597]
Member: 1,4-dihydroxy-2-naphthoyl-CoA synthase (EC 4.1.3.36). Genes: menB (HZU72_01130, A0A7Z0SLD8)
  2-succinylbenzoyl-CoA + H(+) = 1,4-dihydroxy-2-naphthoyl-CoA + H2O [RHEA:26562]
